Organism: Tripterygium wilfordii
Source: MapMan bin assignment (PLAZA 5.0)

Genes assigned to this bin (1):
- TWI15G0512

MapMan bin: RNA biosynthesis > RNA polymerase II-dependent transcription > transcription elongation > SPT4-SPT5 transcription elongation complex > component SPT4
Identifier: 15.3.5.3.1
Parent bin: RNA biosynthesis > RNA polymerase II-dependent transcription > transcription elongation > SPT4-SPT5 transcription elongation complex
